Organism: Lentzea aerocolonigenes. Proteins placed by automatic annotation (unreviewed entries).

Sub-pathway: chorismate from D-erythrose 4-phosphate and phosphoenolpyruvate
Step 1 of 7: 3-deoxy-7-phosphoheptulonate synthase (EC 2.5.1.54). Genes: UK23_46985 (A0A0F0GAF5), UK23_00735 (A0A0F0HED6)
  D-erythrose 4-phosphate + phosphoenolpyruvate + H2O = 7-phospho-2-dehydro-3-deoxy-D-arabino-heptonate + phosphate [RHEA:14717]
Step 2 of 7: 3-dehydroquinate synthase (EC 4.2.3.4). Genes: aroB (UK23_42790, A0A0F0GIU1)
  7-phospho-2-dehydro-3-deoxy-D-arabino-heptonate = 3-dehydroquinate + phosphate [RHEA:21968]
Step 3 of 7: 3-dehydroquinate dehydratase (EC 4.2.1.10). Genes: aroQ (UK23_42785, A0A0F0GHB8)
  3-dehydroquinate = 3-dehydroshikimate + H2O [RHEA:21096]
Step 5 of 7: shikimate kinase (EC 2.7.1.71). Genes: aroK (UK23_42795, A0A0F0GCQ7)
  shikimate + ATP = 3-phosphoshikimate + ADP + H(+) [RHEA:13121]
Step 6 of 7: 3-phosphoshikimate 1-carboxyvinyltransferase (EC 2.5.1.19). Genes: aroA (UK23_15370, A0A0F0H2B9)
  3-phosphoshikimate + phosphoenolpyruvate = 5-O-(1-carboxyvinyl)-3-phosphoshikimate + phosphate [RHEA:21256]
Step 7 of 7: chorismate synthase (EC 4.2.3.5). Genes: aroC (UK23_42800, A0A0F0GHD1)
  5-O-(1-carboxyvinyl)-3-phosphoshikimate = chorismate + phosphate [RHEA:21020]

Pathway: chorismate biosynthesis (metabolic intermediate biosynthesis) in Lentzea aerocolonigenes.
